# Hippo signaling pathway - fly - Pteropus vampyrus (large flying fox)
KEGG pathway pvp04391
Organism: Pteropus vampyrus (large flying fox) (Eukaryotes > Animals > Mammals > Chiroptera)
The steps and any description are KEGG's general ones. This genome's genes are matched to them by orthology.
Class: Environmental Information Processing > Signal transduction

[Interactions and regulation (reference wiring, genes placed by orthology)]
FJX1 inhibits DCHS2/DCHS1.
DCHS2/DCHS1 binds FAT4.
105288320 [CSNK1E] activates FAT4 by phosphorylation.
LIX1L activates FAT4.
LLGL1/LLGL2 inhibits PRKCI.
PRKCI indirectly activates RASSF2/RASSF4.
RASSF2/RASSF4 inhibits STK3.
STK3 activates LATS1/LATS2 and MOB1A/MOB1B by phosphorylation.
LATS1/LATS2 inhibits YAP1 by phosphorylation.
ACTB/ACTG1 indirectly inhibits LATS1/LATS2.
RERE binds FAT4.
FJX1 activates FAT4.
TP63 activates STK3.
MAPK8/MAPK10/MAPK9 indirectly inhibits LATS1/LATS2.
NF2 binds WWC1.
NF2 activates SAV1.
WWC1 activates SAV1.
The complex of YAP1 + TEAD4 group (TEAD4, TEAD3, TEAD1, TEAD2) induces expression of CCNE2, MYC, WWC1, FJX1, CRB2/CRB1 and WNT1.
CRB2/CRB1 binds CRB2/CRB1.
LIMD1/AJUBA inhibits SAV1 and LATS1/LATS2.
LLGL1/LLGL2 indirectly inhibits YAP1.
The complex of TSHZ2/TSHZ1/TSHZ3 + YAP1 induces expression of MYC.

[Genes]
WNT1 (105297529): proto-oncogene Wnt-1 [K03209]
PPP2R1B (105295648): serine/threonine-protein phosphatase 2A 65 kDa regulatory subunit A beta isoform isoform X1 [K03456]
PPP2R1A (105306596): serine/threonine-protein phosphatase 2A 65 kDa regulatory subunit A alpha isoform isoform X1 [K03456]
PARD3 (105303015): partitioning defective 3 homolog [K04237]
PPP2R2A (105292175): serine/threonine-protein phosphatase 2A 55 kDa regulatory subunit B alpha isoform isoform X1 [K04354]
PPP2R2B (105297060): serine/threonine-protein phosphatase 2A 55 kDa regulatory subunit B beta isoform [K04354]
PPP2R2C (105304489): protein phosphatase 2, regulatory subunit B, gamma [K04354]
MYC (105292561): myc proto-oncogene protein [K04377]
PPP2CA (105293570): serine/threonine-protein phosphatase 2A catalytic subunit alpha isoform isoform X1 [K04382; EC 3.1.3.16]
PPP2CB (105299964): serine/threonine-protein phosphatase 2A catalytic subunit beta isoform [K04382; EC 3.1.3.16]
STK3 (105300612): serine/threonine-protein kinase 3 isoform X1 [K04412]
MAPK8 (105288933): mitogen-activated protein kinase 8 isoform X1 [K04440; EC 2.7.11.24]
MAPK10 (105289628): mitogen-activated protein kinase 10 [K04440; EC 2.7.11.24]
MAPK9 (105299978): mitogen-activated protein kinase 9 isoform X1 [K04440; EC 2.7.11.24]
SMAD1 (105291557): mothers against decapentaplegic homolog 1 [K04676]
RERE (105297659): arginine-glutamic acid dipeptide repeats protein isoform X1 [K05628]
ACTB (105294565): actin, cytoplasmic 1 isoform X1 [K05692]
ACTG1 (105301152): actin, cytoplasmic 2 [K05692]
PRKCI (105305616): protein kinase C iota type [K06069; EC 2.7.11.13]
PALS1 (105308249): MAGUK p55 subfamily member 5 isoform X1 [K06091]
PARD6B (105296048): partitioning defective 6 homolog beta [K06093]
PARD6A (105305725): partitioning defective 6 homolog alpha isoform X3 [K06093]
PARD6G (105309794): partitioning defective 6 homolog gamma [K06093]
LLGL1 (105291325): lethal(2) giant larvae protein homolog 1 isoform X1 [K06094]
LLGL2 (105293422): lethal(2) giant larvae protein homolog 2 isoform X1 [K06094]
MPDZ (105295572): multiple PDZ domain protein isoform X1 [K06095]
CCNE2 (105308799): G1/S-specific cyclin-E2 isoform X1 [K06626]
YWHAE (105291867): 14-3-3 protein epsilon [K06630]
MOB1A (105290745): MOB kinase activator 1A isoform X1 [K06685]
MOB1B (105292405): MOB kinase activator 1B [K06685]
LATS1 (105289435): serine/threonine-protein kinase LATS1 [K08791; EC 2.7.11.1]
LATS2 (105292147): serine/threonine-protein kinase LATS2 [K08791; EC 2.7.11.1]
105288320: casein kinase I [K08960; EC 2.7.11.1]
TSHZ2 (105296035): teashirt homolog 2 [K09236]
TSHZ1 (105296959): teashirt homolog 1 [K09236]
TSHZ3 (105306064): teashirt homolog 3 [K09236]
TEAD4 (105297278): transcriptional enhancer factor TEF-3 isoform X1 [K09448]
TEAD3 (105301028): transcriptional enhancer factor TEF-5 [K09448]
TEAD1 (105301474): transcriptional enhancer factor TEF-1 isoform X7 [K09448]
TEAD2 (105301748): transcriptional enhancer factor TEF-4 isoform X1 [K09448]
RASSF2 (105298600): Ras association domain-containing protein 2/4 [K09851]
RASSF4 (105304168): Ras association domain-containing protein 2/4 [K09851]
TP63 (105306509): tumor protein 63 isoform X1 [K10149]
DLG1 (105306273): disks large homolog 1 isoform X1 [K12076]
SCRIB (105302012): protein scribble homolog [K16175]
YWHAB (105298225): 14-3-3 protein beta/alpha [K16197]
YWHAZ (105302907): 14-3-3 protein zeta/delta [K16197]
DCHS2 (105291579): protocadherin-23 [K16507]
DCHS1 (105309105): protocadherin-16 [K16507]
FAT4 (105302714): protocadherin Fat 4 [K16669]
LIX1L (105296124): LIX1-like protein [K16673]
FJX1 (105290062): four-jointed box protein 1 [K16674]
ZDHHC18 (105290498): palmitoyltransferase ZDHHC18 isoform X4 [K16675; EC 2.3.1.225]
ZDHHC14 (105293858): probable palmitoyltransferase ZDHHC14 [K16675; EC 2.3.1.225]
LPP (105306572): lipoma-prefererred partner [K16676]
CRB2 (105294900): protein crumbs homolog 2 [K16681]
CRB1 (105296929): protein crumbs homolog 1 [K16681]
LIMD1 (105290379): LIM domain-containing protein 1 [K16682]
AJUBA (105300527): LIM domain-containing protein ajuba isoform X1 [K16682]
NF2 (105300925): merlin isoform X2 [K16684]
WWC1 (105289942): protein KIBRA [K16685]
SAV1 (105310250): protein salvador homolog 1 [K16686]
YAP1 (105298276): transcriptional coactivator YAP1 isoform X1 [K16687]
DLG5 (105288886): disks large homolog 5 isoform X1 [K24050]
